Fructose and mannose metabolism - Amycolatopsis thermalba
KEGG pathway athm00051
Organism: Amycolatopsis thermalba (Prokaryotes > Bacteria > Actinomycetota > Amycolatopsis)
Derived from the reference map by orthology, which does not show that the pathway is active here.
Class: Metabolism > Carbohydrate metabolism

## GDP-Man biosynthesis, Fru-6P => GDP-Man (module M01000, complete in this genome)
1. D-Fructose 6-phosphate <=> D-Mannose 6-phosphate. D-Mannose 6-phosphate <=> D-Fructose 6-phosphate (R00772, EC 5.3.1.8). Catalysed by mannose-6-phosphate isomerase: L1857_30585, manA (L1857_31995).
2. D-Mannose 6-phosphate <=> D-Mannose 1-phosphate (R01818, EC 5.4.2.8). Catalysed by phosphomannomutase: L1857_32010, L1857_06795.
3. D-Mannose 1-phosphate => GDP-mannose. GTP + D-Mannose 1-phosphate <=> Diphosphate + GDP-mannose (R00885, EC 2.7.7.13). Catalysed by mannose-1-phosphate guanylyltransferase: L1857_05245, L1857_07255.

## Further reactions
  D-Fructose => D-Fructose 6-phosphate. ATP + D-Fructose <=> ADP + D-Fructose 6-phosphate (R00760, EC 2.7.1.4). Catalysed by fructokinase: L1857_33685.
  D-Fructose 6-phosphate => D-Fructose 1,6-bisphosphate. ATP + D-Fructose 6-phosphate <=> ADP + D-Fructose 1,6-bisphosphate (R00756, EC 2.7.1.11). Catalysed by ATP-dependent phosphofructokinase / diphosphate-dependent phosphofructokinase: L1857_27220.
  D-Fructose 1,6-bisphosphate => D-Fructose 6-phosphate. D-Fructose 1,6-bisphosphate + H2O <=> D-Fructose 6-phosphate + Orthophosphate (R00762, EC 3.1.3.11). Catalysed by fructose-1,6-bisphosphatase II: glpX (L1857_32235).
  D-Fructose 6-phosphate <=> D-Fructose 1,6-bisphosphate. Diphosphate + D-Fructose 6-phosphate <=> Orthophosphate + D-Fructose 1,6-bisphosphate (R00764, EC 2.7.1.90). Catalysed by ATP-dependent phosphofructokinase / diphosphate-dependent phosphofructokinase: L1857_27220.
  D-Fructose 1,6-bisphosphate <=> D-Glyceraldehyde 3-phosphate. D-Fructose 1,6-bisphosphate <=> Glycerone phosphate + D-Glyceraldehyde 3-phosphate (R01068, EC 4.1.2.13). Catalysed by fructose-bisphosphate aldolase, class II: fbaA (L1857_01075).
  D-Glyceraldehyde 3-phosphate <=> Glycerone phosphate (R01015, EC 5.3.1.1). Catalysed by triosephosphate isomerase (TIM): tpiA (L1857_23375).
  D-Fructose 1-phosphate <=> Glycerone phosphate + D-Glyceraldehyde (R02568, EC 4.1.2.13). Catalysed by fructose-bisphosphate aldolase, class II: fbaA.
  GDP-mannose => GDP-D-mannuronate. GDP-mannose + H2O + 2 NAD+ <=> GDP-D-mannuronate + 2 NADH + 2 H+ (R00880, EC 1.1.1.132). Catalysed by GDP-mannose 6-dehydrogenase: L1857_05310.
  L-Rhamnose <=> L-Rhamnulose (R02437, EC 5.3.1.14). Catalysed by L-rhamnose isomerase / sugar isomerase: rhaI (L1857_13245).
  L-Rhamnulose => L-Rhamnulose 1-phosphate. ATP + L-Rhamnulose <=> ADP + L-Rhamnulose 1-phosphate (R03014, EC 2.7.1.5). Catalysed by rhamnulokinase: L1857_13260.
  D-Sorbitol <=> D-Fructose. D-Sorbitol + NAD+ <=> D-Fructose + NADH + H+ (R00875, EC 1.1.1.14). Catalysed by L-iditol 2-dehydrogenase: L1857_06085.
  alpha-D-Glucose <=> D-Fructose (R00878, EC 5.3.1.5). Catalysed by xylose isomerase: xylA (L1857_16895).
  L-Fucose <=> L-Fuculose (R03163, EC 5.3.1.25, 5.3.1.3). Catalysed by L-fucose/D-arabinose isomerase: L1857_15945.
  L-Fuculose 1-phosphate => (S)-Lactaldehyde + Glycerone phosphate. L-Fuculose 1-phosphate <=> Glycerone phosphate + (S)-Lactaldehyde (R02262, EC 4.1.2.17). Catalysed by L-fuculose-phosphate aldolase: L1857_34710.
  D-Allose 6-phosphate <=> D-Allulose 6-phosphate (R09030, EC 5.3.1.6). Catalysed by ribose 5-phosphate isomerase B: L1857_11165, L1857_13975, L1857_34725.
  L-Fucose => L-Fucono-1,5-lactone. L-Fucose + NAD+ <=> L-Fucono-1,5-lactone + NADH + H+ (R08926, EC 1.1.1.122). Catalysed by D-threo-aldose 1-dehydrogenase: L1857_18390.
  L-Fucono-1,5-lactone => L-Fuconate. L-Fucono-1,5-lactone + H2O <=> L-Fuconate (R10689, EC 3.1.1.120). Catalysed by L-fucono-1,5-lactonase: L1857_18385.
  L-Fuconate => 2-Dehydro-3-deoxy-L-fuconate. L-Fuconate <=> 2-Dehydro-3-deoxy-L-fuconate + H2O (R03688, EC 4.2.1.68). Catalysed by L-fuconate dehydratase: L1857_18395.

## Compounds on the reference map, across all species
D-Fructose 6-phosphate; D-Fructose; GDP-mannose; Glycerone phosphate; D-Glyceraldehyde 3-phosphate; D-Mannose; (S)-Lactate; L-Sorbose; alpha-D-Glucose; D-Mannose 6-phosphate; GDP-L-fucose; D-Fructose 1,6-bisphosphate; Mannitol; (S)-Lactaldehyde; Mannan; L-Rhamnose; D-Glyceraldehyde; D-Mannose 1-phosphate; D-Mannitol 1-phosphate; beta-D-Fructose 2,6-bisphosphate; D-Sorbitol; L-Rhamnulose; GDP-D-mannuronate; L-Fucose; D-Fructose 1-phosphate; Sorbitol 6-phosphate; L-Fuculose 1-phosphate; L-Rhamnulose 1-phosphate; GDP-4-dehydro-6-deoxy-D-mannose; Fructan; D-Allose; L-Fuconate; L-Fuculose; (Alginate)n; L-Rhamnonate; L-Rhamnofuranose; 1,4-beta-D-Mannan; Sorbose 1-phosphate; D-Allose 6-phosphate; GDP-6-deoxy-D-talose; L-Fucose 1-phosphate; L-Rhamnono-1,4-lactone; GDP-6-deoxy-D-mannose; beta-D-Fructose 2-phosphate; 2-Dehydro-3-deoxy-L-fuconate; 2-Dehydro-3-deoxy-L-rhamnonate; (beta-D-Mannuronate)n; Oligouronide with 4-deoxy-alpha-L-erythro-hex-4-enopyranuronosyl group; ADP-mannose; 2-(alpha-D-Mannosyl)-3-phosphoglycerate; 2-O-(alpha-D-Mannosyl)-D-glycerate; L-Fucono-1,5-lactone; D-Allulose 6-phosphate; 2,4-Diketo-3-deoxy-L-fuconate; beta-L-Fucopyranose

## Modules complete in this genome
  GDP-Man biosynthesis, Fru-6P => GDP-Man (M01000)

## Related pathways
  Glycolysis / Gluconeogenesis; Galactose metabolism; Ascorbate and aldarate metabolism; Amino sugar and nucleotide sugar metabolism; Pyruvate metabolism
